# Pentose and glucuronate interconversions - Ichthyobacterium seriolicida
KEGG pathway ise00040
Organism: Ichthyobacterium seriolicida (Prokaryotes > Bacteria > Bacteroidota > Ichthyobacterium)
Genes are placed on KEGG's reference pathway by orthology. The organism may not use every step.
Only part of this genome's gene assignments is listed here.
Class: Metabolism > Carbohydrate metabolism

[Reactions]
D-Ribulose 5-phosphate <=> D-Xylulose 5-phosphate (R01529, EC 5.1.3.1). Catalysed by ribulose-phosphate 3-epimerase: JBKA6_0458.
